L-tryptophan biosynthesis in Bifidobacterium animalis subsp. lactis AD011

Class: Amino-acid biosynthesis. Proteins placed by automatic annotation (unreviewed entries).

Sub-pathway: L-tryptophan from chorismate
Step 2 of 5: anthranilate phosphoribosyltransferase (EC 2.4.2.18). Genes: trpD (BLA_0938, B8DTA1)
  N-(5-phospho-beta-D-ribosyl)anthranilate + diphosphate = 5-phospho-alpha-D-ribose 1-diphosphate + anthranilate [RHEA:11768]
Step 5 of 5: tryptophan synthase (EC 4.2.1.20). Genes: trpA (BLA_1311, B8DUB9)
  (1S,2R)-1-C-(indol-3-yl)glycerol 3-phosphate + L-serine = D-glyceraldehyde 3-phosphate + L-tryptophan + H2O [RHEA:10532]
Step 5 of 5: tryptophan synthase (EC 4.2.1.20); indole-3-glycerol-phosphate synthase (EC 4.1.1.48). Genes: trpB (BLA_1310, B8DUB8)
  (1S,2R)-1-C-(indol-3-yl)glycerol 3-phosphate + L-serine = D-glyceraldehyde 3-phosphate + L-tryptophan + H2O [RHEA:10532]
  1-(2-carboxyphenylamino)-1-deoxy-D-ribulose 5-phosphate + H(+) = (1S,2R)-1-C-(indol-3-yl)glycerol 3-phosphate + CO2 + H2O [RHEA:23476]
